PRL
Organism: Gallus gallus
Protein name: Prolactin

Receptors in cell-cell communication lists:
- PRLR (Prolactin receptor): listed by ConnectomeDB2025; inferred from the human pair; PMID 22325776